D-alanine biosynthesis in Mucilaginibacter achroorhodeus

Class: Amino-acid biosynthesis. Proteins placed by automatic annotation (unreviewed entries).

Sub-pathway: D-alanine from L-alanine
Step 1 of 1: alanine racemase (EC 5.1.1.1). Genes: FPZ42_10310 (A0A563U3V8)
  L-alanine = D-alanine [RHEA:20249]
